One subsystem of AGORA2 Enterococcus faecalis ERR2230123, a genome-scale metabolic model of Enterococcus faecalis ERR2230123, version 2.01: 8 reactions and 8 genes.

1. 3-deoxy-D-arabino-heptulosonate 7-phosphate synthetase, EC 4.1.2.15
   D-Erythrose 4-phosphate + H2O + Phosphoenolpyruvate → 2-Dehydro-3-deoxy-D-arabino-heptonate 7-phosphate + phosphate  (cytosol)
   Genes: unknown genes and ERR2230123.contigs.RAST.CDS.2231

2. 3-dehydroquinate synthase, EC 4.2.3.4
   2-Dehydro-3-deoxy-D-arabino-heptonate 7-phosphate → 3-Dehydroquinate + phosphate  (cytosol)
   Genes: ERR2230123.contigs.RAST.CDS.2230

3. 3-dehydroquinate dehydratase, irreversible, EC 4.2.1.10
   3-Dehydroquinate → 3-Dehydroshikimate + H2O  (cytosol)
   Genes: ERR2230123.contigs.RAST.CDS.2073

4. shikimate dehydrogenase, EC 1.1.1.25
   3-Dehydroshikimate + H+ + NADPH ⇌ NADP+ + Shikimate  (cytosol)
   Genes: ERR2230123.contigs.RAST.CDS.2232

5. shikimate kinase, EC 2.7.1.71
   ATP + Shikimate → ADP + H+ + Shikimate 5-phosphate  (cytosol)
   Genes: ERR2230123.contigs.RAST.CDS.2226

6. 3-phosphoshikimate 1-carboxyvinyltransferase, EC 2.5.1.19
   Phosphoenolpyruvate + Shikimate 5-phosphate ⇌ 5-O-(1-Carboxyvinyl)-3-phosphoshikimate + phosphate  (cytosol)
   Genes: ERR2230123.contigs.RAST.CDS.2227

7. chorismate synthase, EC 4.2.3.5
   5-O-(1-Carboxyvinyl)-3-phosphoshikimate → chorismate + phosphate  (cytosol)
   Genes: ERR2230123.contigs.RAST.CDS.2229

8. prephenate dehydratase, EC 4.2.1.51
   H+ + Prephenate → CO2 + H2O + keto-phenylpyruvate  (cytosol)
   Genes: ERR2230123.contigs.RAST.CDS.2225

Genes: ERR2230123.contigs.RAST.CDS.2229, ERR2230123.contigs.RAST.CDS.2231, ERR2230123.contigs.RAST.CDS.2230, ERR2230123.contigs.RAST.CDS.2073, ERR2230123.contigs.RAST.CDS.2225, ERR2230123.contigs.RAST.CDS.2227, ERR2230123.contigs.RAST.CDS.2232, ERR2230123.contigs.RAST.CDS.2226

Subsystem: Phenylalanine metabolism